Lipoic acid metabolism - Paraburkholderia bonniea
KEGG pathway pbon00785
Organism: Paraburkholderia bonniea (Prokaryotes > Bacteria > Betaproteobacteria > Paraburkholderia)
Genes are placed on KEGG's reference pathway by orthology. The organism may not use every step.
Class: Metabolism > Metabolism of cofactors and vitamins

[Pyruvate oxidation, pyruvate => acetyl-CoA (module M00307, complete in this genome)]
(1) Pyruvate + Thiamin diphosphate => 2-(alpha-Hydroxyethyl)thiamine diphosphate. Pyruvate + Thiamin diphosphate <=> 2-(alpha-Hydroxyethyl)thiamine diphosphate + CO2 (R00014, EC 1.2.4.1). Catalysed by pyruvate dehydrogenase E1 component: aceE (QS306_05765).
(2) 2-(alpha-Hydroxyethyl)thiamine diphosphate + Enzyme N6-(lipoyl)lysine <=> [Dihydrolipoyllysine-residue acetyltransferase] S-acetyldihydrolipoyllysine + Thiamin diphosphate (R03270, EC 1.2.4.1). Catalysed by pyruvate dehydrogenase E1 component: aceE.
(3) [Dihydrolipoyllysine-residue acetyltransferase] S-acetyldihydrolipoyllysine => Acetyl-CoA + Enzyme N6-(dihydrolipoyl)lysine. Acetyl-CoA + Enzyme N6-(dihydrolipoyl)lysine <=> CoA + [Dihydrolipoyllysine-residue acetyltransferase] S-acetyldihydrolipoyllysine (R02569, EC 2.3.1.12). Catalysed by pyruvate dehydrogenase E2 component (dihydrolipoyllysine-residue acetyltransferase): aceF (QS306_05770).
- Alternative to steps 1-3: Pyruvate => Acetyl-CoA. Pyruvate + CoA + NAD+ <=> Acetyl-CoA + CO2 + NADH + H+ (R00209, EC 1.2.1.104). Catalysed by pyruvate dehydrogenase E1 component: aceE; dihydrolipoyl dehydrogenase: lpdA (QS306_05775), lpdA (QS306_06480); pyruvate dehydrogenase E2 component (dihydrolipoyllysine-residue acetyltransferase): aceF.
(4) Enzyme N6-(dihydrolipoyl)lysine <=> Enzyme N6-(lipoyl)lysine. Enzyme N6-(dihydrolipoyl)lysine + NAD+ <=> Enzyme N6-(lipoyl)lysine + NADH + H+ (R07618, EC 1.8.1.4). Catalysed by dihydrolipoyl dehydrogenase: lpdA.

[Lipoic acid biosynthesis, plants and bacteria, octanoyl-ACP => dihydrolipoyl-E2/H (module M00881, complete in this genome)]
(1) Octanoyl-[acp] => [Lipoyl-carrier protein E2]-N6-octanoyl-L-lysine. Octanoyl-[acp] + Lipoyl-carrier protein E2 <=> [Lipoyl-carrier protein E2]-N6-octanoyl-L-lysine + Acyl-carrier protein (R12427, EC 2.3.1.181). Catalysed by lipoyl(octanoyl) transferase: lipB (QS306_13330).
(2) [Lipoyl-carrier protein E2]-N6-octanoyl-L-lysine => Enzyme N6-(dihydrolipoyl)lysine. [Lipoyl-carrier protein E2]-N6-octanoyl-L-lysine + [Fe-S] cluster scaffold protein carrying a [4Fe-4S]2+ cluster + 2 S-Adenosyl-L-methionine + 2 Reduced [2Fe-2S] ferredoxin + 8 H+ <=> Enzyme N6-(dihydrolipoyl)lysine + [Fe-S] cluster scaffold protein + 2 Hydrogen sulfide + 4 Fe2+ + 2 L-Methionine + 2 5'-Deoxyadenosine + 2 Oxidized [2Fe-2S] ferredoxin (R12423, EC 2.8.1.8). Catalysed by lipoyl synthase: lipA (QS306_13325).
(3) From the substrate of step 1: Octanoyl-[acp] => [Glycine cleavage system H]-N6-octanoyl-L-lysine. Octanoyl-[acp] + Glycine cleavage system H <=> [Glycine cleavage system H]-N6-octanoyl-L-lysine + Acyl-carrier protein (R12428, EC 2.3.1.181). Catalysed by lipoyl(octanoyl) transferase: lipB.
(4) [Glycine cleavage system H]-N6-octanoyl-L-lysine => Dihydrolipoylprotein. [Glycine cleavage system H]-N6-octanoyl-L-lysine + [Fe-S] cluster scaffold protein carrying a [4Fe-4S]2+ cluster + 2 S-Adenosyl-L-methionine + 2 Reduced [2Fe-2S] ferredoxin + 8 H+ <=> Dihydrolipoylprotein + [Fe-S] cluster scaffold protein + 2 Hydrogen sulfide + 4 Fe2+ + 2 L-Methionine + 2 5'-Deoxyadenosine + 2 Oxidized [2Fe-2S] ferredoxin (R12424, EC 2.8.1.8). Catalysed by lipoyl synthase: lipA.

[Glycine cleavage system (module M00621, complete in this genome)]
(1) Glycine + Lipoylprotein <=> [Protein]-S8-aminomethyldihydrolipoyllysine + CO2 (R03425, EC 1.4.4.2). Catalysed by glycine cleavage system P protein (glycine dehydrogenase): gcvP (QS306_01425).
(2) [Protein]-S8-aminomethyldihydrolipoyllysine + Tetrahydrofolate <=> Dihydrolipoylprotein + 5,10-Methylenetetrahydrofolate + Ammonia (R04125, EC 2.1.2.10). Catalysed by glycine cleavage system T protein (aminomethyltransferase): gcvT (QS306_01435).
(3) Dihydrolipoylprotein <=> Lipoylprotein. Dihydrolipoylprotein + NAD+ <=> Lipoylprotein + NADH + H+ (R03815, EC 1.8.1.4). Catalysed by dihydrolipoyl dehydrogenase: lpdA.
(4) From the substrate of step 2: Glycine + Tetrahydrofolate => Ammonia + 5,10-Methylenetetrahydrofolate. Glycine + Tetrahydrofolate + NAD+ <=> 5,10-Methylenetetrahydrofolate + Ammonia + CO2 + NADH + H+ (R01221, EC 1.4.1.27). Catalysed by glycine cleavage system P protein (glycine dehydrogenase): gcvP; dihydrolipoyl dehydrogenase: lpdA; glycine cleavage system T protein (aminomethyltransferase): gcvT; glycine cleavage system H protein: gcvH (QS306_01430).

[Further reactions]
- 2-Oxoglutarate + Thiamin diphosphate => 3-Carboxy-1-hydroxypropyl-ThPP. 2-Oxoglutarate + Thiamin diphosphate <=> 3-Carboxy-1-hydroxypropyl-ThPP + CO2 (R00621, EC 1.2.4.2). Catalysed by 2-oxoglutarate dehydrogenase E1 component: QS306_06470.
- 3-Carboxy-1-hydroxypropyl-ThPP + Enzyme N6-(lipoyl)lysine <=> [Dihydrolipoyllysine-residue succinyltransferase] S-succinyldihydrolipoyllysine + Thiamin diphosphate (R03316, EC 1.2.4.2). Catalysed by 2-oxoglutarate dehydrogenase E1 component: QS306_06470.
- [Dihydrolipoyllysine-residue succinyltransferase] S-glutaryldihydrolipoyllysine => Enzyme N6-(dihydrolipoyl)lysine + Glutaryl-CoA. Glutaryl-CoA + Enzyme N6-(dihydrolipoyl)lysine <=> CoA + [Dihydrolipoyllysine-residue succinyltransferase] S-glutaryldihydrolipoyllysine (R02571, EC 2.3.1.61). Catalysed by 2-oxoglutarate dehydrogenase E2 component (dihydrolipoamide succinyltransferase): odhB (QS306_06475).
- [Dihydrolipoyllysine-residue succinyltransferase] S-succinyldihydrolipoyllysine => Succinyl-CoA + Enzyme N6-(dihydrolipoyl)lysine. Succinyl-CoA + Enzyme N6-(dihydrolipoyl)lysine <=> CoA + [Dihydrolipoyllysine-residue succinyltransferase] S-succinyldihydrolipoyllysine (R02570, EC 2.3.1.61). Catalysed by 2-oxoglutarate dehydrogenase E2 component (dihydrolipoamide succinyltransferase): odhB.

[Modules complete in this genome]
- Glycine cleavage system (M00621)
- Pyruvate oxidation, pyruvate => acetyl-CoA (M00307)
- Lipoic acid biosynthesis, plants and bacteria, octanoyl-ACP => dihydrolipoyl-E2/H (M00881)
